Heme O biosynthesis in Neobacillus thermocopriae

Class: Porphyrin-containing compound metabolism. Proteins placed by automatic annotation (unreviewed entries).

Sub-pathway: heme O from protoheme
Step 1 of 1: heme o synthase (EC 2.5.1.141). Genes: ctaB (G4Z05_01470, A0A6B3TKZ0), ctaB (G4Z05_02735, A0A6B3TLP3)
  heme b + (2E,6E)-farnesyl diphosphate + H2O = Fe(II)-heme o + diphosphate [RHEA:28070]
